Glycerolipid metabolism - Dermacoccus nishinomiyaensis
KEGG pathway dni00561
Organism: Dermacoccus nishinomiyaensis (Prokaryotes > Bacteria > Actinomycetota > Dermacoccus)
Derived from the reference map by orthology, which does not show that the pathway is active here.
Class: Metabolism > Lipid metabolism

Reactions:
- sn-Glycerol 3-phosphate => Glycerol. sn-Glycerol 3-phosphate + H2O <=> Glycerol + Orthophosphate (R00841, EC 3.1.3.21). Catalysed by glycerol-1-phosphatase: HX89_08545.
- Glycerol => sn-Glycerol 3-phosphate. ATP + Glycerol <=> ADP + sn-Glycerol 3-phosphate (R00847, EC 2.7.1.30). Catalysed by glycerol kinase: glpK (HX89_02545).
- Glycerol <=> D-Glyceraldehyde. Glycerol + NADP+ <=> D-Glyceraldehyde + NADPH + H+ (R01041, EC 1.1.1.2). Catalysed by alcohol dehydrogenase (NADP+): HX89_00420.
